# Alanine, aspartate and glutamate metabolism - Methanolobus sediminis
KEGG pathway mseb00250
Organism: Methanolobus sediminis (Prokaryotes > Archaea > Methanobacteriota > Methanolobus)
Derived from the reference map by orthology, which does not show that the pathway is active here.
Class: Metabolism > Amino acid metabolism

Reactions:
  Succinate semialdehyde => Succinate. Succinate semialdehyde + NAD+ + H2O <=> Succinate + NADH + H+ (R00713, EC 1.2.1.16). Catalysed by succinate-semialdehyde dehydrogenase / glutarate-semialdehyde dehydrogenase: RE474_06405, RE474_06410.
  Succinate semialdehyde => Succinate. Succinate semialdehyde + NADP+ + H2O <=> Succinate + NADPH + H+ (R00714, EC 1.2.1.16, 1.2.1.79). Catalysed by succinate-semialdehyde dehydrogenase / glutarate-semialdehyde dehydrogenase: RE474_06405, RE474_06410.
  L-Glutamate <=> Ammonia + 2-Oxoglutarate. L-Glutamate + NAD+ + H2O <=> 2-Oxoglutarate + Ammonia + NADH + H+ (R00243, EC 1.4.1.3). Catalysed by glutamate dehydrogenase (NAD(P)+): RE474_11795.
  L-Glutamate <=> Ammonia + 2-Oxoglutarate. L-Glutamate + NADP+ + H2O <=> 2-Oxoglutarate + Ammonia + NADPH + H+ (R00248, EC 1.4.1.13, 1.4.1.3). Catalysed by glutamate dehydrogenase (NAD(P)+): RE474_11795; glutamate synthase (NADPH) small chain: gltA (RE474_09350).
  L-Glutamine + 2-Oxoglutarate => L-Glutamate. 2 L-Glutamate + NADP+ <=> L-Glutamine + 2-Oxoglutarate + NADPH + H+ (R00114, EC 1.4.1.13). Catalysed by glutamate synthase (NADPH) small chain: gltA.
  L-Glutamate => L-Glutamine. ATP + L-Glutamate + Ammonia <=> ADP + Orthophosphate + L-Glutamine (R00253, EC 6.3.1.2). Catalysed by glutamine synthetase: glnA (RE474_04975).
  L-Glutamine => Ammonia + L-Glutamate. L-Glutamine + H2O <=> L-Glutamate + Ammonia (R00256, EC 3.5.1.2, 6.3.5.5). Catalysed by carbamoyl-phosphate synthase large subunit: carB (RE474_01440); carbamoyl-phosphate synthase small subunit: carA (RE474_01435); phosphoribosylformylglycinamidine synthase subunit PurQ / glutaminase: purQ (RE474_00750).
  L-Glutamine => Carbamoyl phosphate. 2 ATP + L-Glutamine + HCO3- + H2O <=> 2 ADP + Orthophosphate + L-Glutamate + Carbamoyl phosphate (R00575, EC 6.3.5.5). Catalysed by carbamoyl-phosphate synthase large subunit: carB; carbamoyl-phosphate synthase small subunit: carA.
  L-Glutamine => D-Glucosamine 6-phosphate. L-Glutamine + D-Fructose 6-phosphate <=> L-Glutamate + D-Glucosamine 6-phosphate (R00768, EC 2.6.1.16). Catalysed by glutamine---fructose-6-phosphate transaminase (isomerizing): glmS (RE474_10650).
  L-Glutamine => 5-Phosphoribosylamine. 5-Phosphoribosylamine + Diphosphate + L-Glutamate <=> L-Glutamine + 5-Phospho-alpha-D-ribose 1-diphosphate + H2O (R01072, EC 2.4.2.14). Catalysed by amidophosphoribosyltransferase: purF (RE474_11115).
  Pyruvate => L-Alanine. L-Alanine + NAD+ + H2O <=> Pyruvate + Ammonia + NADH + H+ (R00396, EC 1.4.1.1). Catalysed by alanine dehydrogenase: ala (RE474_11510).
  L-Aspartate <=> Oxaloacetate. L-Aspartate + 2-Oxoglutarate <=> Oxaloacetate + L-Glutamate (R00355, EC 2.6.1.1). Catalysed by aspartate aminotransferase: RE474_06230, RE474_11925.
  L-Aspartate <=> L-Asparagine. ATP + L-Aspartate + L-Glutamine + H2O <=> AMP + Diphosphate + L-Asparagine + L-Glutamate (R00578, EC 6.3.5.4). Catalysed by asparagine synthase (glutamine-hydrolysing): RE474_00770.
  L-Aspartate => N6-(1,2-Dicarboxyethyl)-AMP. GTP + IMP + L-Aspartate <=> GDP + Orthophosphate + N6-(1,2-Dicarboxyethyl)-AMP (R01135, EC 6.3.4.4). Catalysed by adenylosuccinate synthase: RE474_01215.
  N6-(1,2-Dicarboxyethyl)-AMP => Fumarate. N6-(1,2-Dicarboxyethyl)-AMP <=> Fumarate + AMP (R01083, EC 4.3.2.2). Catalysed by adenylosuccinate lyase: purB (RE474_03320).
  L-Aspartate => N-Carbamoyl-L-aspartate. Carbamoyl phosphate + L-Aspartate <=> Orthophosphate + N-Carbamoyl-L-aspartate (R01397, EC 2.1.3.2). Catalysed by aspartate carbamoyltransferase catalytic subunit: pyrB (RE474_05070); aspartate carbamoyltransferase regulatory subunit: pyrI (RE474_05075).
  L-Aspartate => N-(L-Arginino)succinate. ATP + L-Citrulline + L-Aspartate <=> AMP + Diphosphate + N-(L-Arginino)succinate (R01954, EC 6.3.4.5). Catalysed by argininosuccinate synthase: RE474_01445.
  N-(L-Arginino)succinate => Fumarate. N-(L-Arginino)succinate <=> Fumarate + L-Arginine (R01086, EC 4.3.2.1). Catalysed by argininosuccinate lyase: argH (RE474_12710).
